MapMan bin: Protein modification > glycosylation > N-linked glycosylation > dolichol-phosphate-linked oligosaccharide precursor assembly > ALG13-ALG14 UDP-N-acetylglucosamine transferase heterodimer > catalytic component ALG13
Species: Brassica napus
Database: MapMan bin assignment (PLAZA 5.0)
Identifier: 18.1.1.4.2.1
Parent bin: Protein modification > glycosylation > N-linked glycosylation > dolichol-phosphate-linked oligosaccharide precursor assembly > ALG13-ALG14 UDP-N-acetylglucosamine transferase heterodimer

Genes assigned to this bin (2):
- A01p20570
- C01p25870
